L-proline biosynthesis in Bacteroides fragilis NCTC 9343

Class: Amino-acid biosynthesis. Proteins placed by automatic annotation (unreviewed entries).

Sub-pathway: L-glutamate 5-semialdehyde from L-glutamate
Step 1 of 2: glutamate 5-kinase (EC 2.7.2.11). Genes: proB (BF9343_0426, Q5LI23)
  L-glutamate + ATP = L-glutamyl 5-phosphate + ADP [RHEA:14877]

Sub-pathway: L-proline from L-glutamate 5-semialdehyde
Step 1 of 1: pyrroline-5-carboxylate reductase (EC 1.5.1.2). Genes: proC (BF9343_0458, Q5LHZ3)
  L-proline + NAD(+) = (S)-1-pyrroline-5-carboxylate + NADH + 2 H(+) [RHEA:14105]
  L-proline + NADP(+) = (S)-1-pyrroline-5-carboxylate + NADPH + 2 H(+) [RHEA:14109]
